# Cell division > DNA replication > organelle machinery > single-stranded DNA (ssDNA) maintenance > ssDNA-binding protein (OSB)

Organism: Beta vulgaris subsp. vulgaris
Source: MapMan bin assignment (MapMan store resource 534)

Genes assigned to this bin (3):
- bv8_198110_gyst
- bv1_013500_fscp
- bv5_120290_guss

Identifier: 13.1.6.5.2
Parent bin: Cell division > DNA replication > organelle machinery > single-stranded DNA (ssDNA) maintenance
